One subsystem of AGORA2 Haemophilus paraphrohaemolyticus CCUG 3718, a genome-scale metabolic model of Haemophilus paraphrohaemolyticus CCUG 3718, version 2.01: 8 reactions and 5 genes.
Reactions are grouped by the subsystem they have in other AGORA2 strains.

- Maltose + maltotriose → D-glucose + Maltotetraose in the cytoplasm. Amylomaltase (maltotriose) (EC 2.4.1.25), encoded by B0184_RS01710.
- Maltose + Maltotetraose → D-glucose + maltopentaose in the cytoplasm. Amylomaltase (maltotetraose) (EC 2.4.1.25), encoded by B0184_RS01710.
- Maltose + maltopentaose → D-glucose + Maltohexaose in the cytoplasm. Amylomaltase (maltopentaose) (EC 2.4.1.25), encoded by B0184_RS01710.
- Maltose + Maltohexaose → D-glucose + maltoheptaose in the cytoplasm. Amylomaltase (maltohexaose) (EC 2.4.1.25), encoded by B0184_RS01710.
- H2O + Sucrose 6-phosphate → D-Fructose + D-Glucose 6-phosphate in the cytoplasm. beta-fructofuranosidase (EC 3.2.1.26), encoded by B0184_RS04840.
- ADP alpha-D-glucoside(2-) → ADP + Glycogen + H+ in the cytoplasm. glycogen synthase (ADPGlc) (EC 2.4.1.21), encoded by B0184_RS00995.
- Glycogen + phosphate → D-Glucose 1-phosphate in the cytoplasm. glycogen phosphorylase, encoded by B0184_RS00990 or B0184_RS05835.
- H2O + Maltose 6-phosphate → D-Glucose 6-phosphate + D-glucose in the cytoplasm. maltose-6-phosphate hydrolase (EC 3.2.1.122), no gene assigned.

Subsystem: Starch and sucrose metabolism